Pathway: Exopolysaccharide biosynthesis - Salvia miltiorrhiza (redroot sage)
KEGG pathway smil00543
Organism: Salvia miltiorrhiza (redroot sage) (Eukaryotes > Plants > Eudicots > Mint family)
Derived from the reference map by orthology, which does not show that the pathway is active here.
Only part of this genome's gene assignments is listed here.
Class: Metabolism > Glycan biosynthesis and metabolism

[Genes]
* 130985912: serine acetyltransferase 1, chloroplastic-like [K00640; EC 2.3.1.30]
* 130986186: serine acetyltransferase 1, chloroplastic-like [K00640; EC 2.3.1.30]
* 130986286: serine acetyltransferase 5-like [K00640; EC 2.3.1.30]
* 131003186: serine acetyltransferase 1, chloroplastic-like [K00640; EC 2.3.1.30]
* 131004887: serine acetyltransferase 5-like [K00640; EC 2.3.1.30]
* 131011471: serine acetyltransferase 1, chloroplastic-like [K00640; EC 2.3.1.30]
